Myo-inositol degradation into D-glucuronate in Calyptomena viridis

Class: Polyol metabolism. Proteins placed by automatic annotation (unreviewed entries).

Sub-pathway: D-glucuronate from myo-inositol
Step 1 of 1: inositol oxygenase (EC 1.13.99.1). Genes: Miox (CALVIR_R09444, A0A851C081)
  myo-inositol + O2 = D-glucuronate + H2O + H(+) [RHEA:23696]
